Sorghum bicolor: enzymatic reactions outside pathways, EC 2.6

Source: SorghumCyc

Reactions:
- L-ornithine + a 2-oxo acid <=> a standard α amino acid + L-glutamate γ-semialdehyde (EC 2.6.1.13; ORNITHINE--OXO-ACID-AMINOTRANSFERASE-RXN)
   enzyme: ornithine-oxo-acid transaminase, encoded by Sb09g023310.1 (SB09G023310.1), Sb09g002480.1 (SB09G002480.1), Sb01g045680.1 (SB01G045680.1), Sb01g035960.1 (SB01G035960.1), Sb01g013600.1 (SB01G013600.1)
- glyoxylate + L-alanine <=> glycine + pyruvate (EC 2.6.1.44; ALANINE--GLYOXYLATE-AMINOTRANSFERASE-RXN)
   enzyme: alanine--glyoxylate aminotransferase 2 homolog 3, mitochondrial precursor, putative, expressed, encoded by Sb09g023310.1 (SB09G023310.1), Sb09g002480.1 (SB09G002480.1), Sb01g045680.1 (SB01G045680.1), Sb01g035960.1 (SB01G035960.1), Sb01g013600.1 (SB01G013600.1)
